EMBL GEMs Gordonia araii NBRC 100433: Redox Metabolism
Organism: Gordonia araii NBRC 100433
6 reactions and 10 genes.
The model file names no subsystems; reactions are grouped by the subsystem or pathway that their identifiers have in BiGG, VMH, KEGG or MetaCyc, so a group may be only a fragment of its pathway.

1. BMNMSHS
   Mycothiol (reduced) + Bimane => 2 H+ + Bimane conjugated mycothiol (mtb)  (cytosol)

2. Cys-1D-myo-inositol 2-deoxy-D-glucopyranoside synthase
   ATP + L-Cysteine + 1D-myo-inositol 2-deoxy-D-glucopyranoside => AMP + 2 H+ + Diphosphate + Cys-1D-myo-inositol 2-deoxy-D-glucopyranoside  (cytosol)
   Genes: WP_007321442.1

3. CYTBD2
   2 H+ [cytosol] + Menaquinol 8 [cytosol] + 0.5 O2 [cytosol] => H2O [cytosol] + Menaquinone 8 [cytosol] + 2 H+ [extracellular space]
   Genes: WP_007322371.1 and WP_007322372.1 and WP_007322373.1 and WP_007322374.1

4. Formyl coa hydrolase, EC 3.1.2.10
   Formyl-CoA + H2O => Coenzyme A + Formate + H+  (cytosol)
   Genes: WP_007323168.1

5. Peroxidase (multiple substrates), EC 1.11.1.7
   Hydrogen peroxide + Methanol => Formaldehyde + 2 H2O  (cytosol)
   Genes: WP_007322585.1

6. Aldehyde dehydrogenase  formaldehyde  NAD, EC 1.2.1.46
   Formaldehyde + H2O + Nicotinamide adenine dinucleotide => Formate + 2 H+ + Nicotinamide adenine dinucleotide - reduced  (cytosol)
   Genes: WP_007320418.1 or WP_007322409.1 or WP_007322897.1